Organism: Oryza nivara
Source: OnivaraCyc enzyme list, placed on PMN pathways by enzyme name (computationally predicted pathway/genome database)

Steps:
1. methylsalicylate + H2O => H+ + salicylate + methanol (EC 3.1.1.1)
   enzyme: methylsalicylate esterase, encoded by ONIVA05G14560, ONIVA01G22080, ONIVA01G17520
2. acibenzolar-S-methyl + H2O => acibenzolar + methanol (EC 3.1.1.1)
   no enzyme is linked to this step in the database

Genes (3): ONIVA05G14560, ONIVA01G22080, ONIVA01G17520

This is the pathway methylsalicylate degradation

Identifier: PWY18C3-24
Pathway class: Metabolic Clusters; Phenylpropanoid Derivative Degradation
Linked pathways: methylsalicylate -> methylsalicylate biosynthesis
Expected taxonomic range: Magnoliopsida
Expected taxonomic range: Magnoliopsida
References: PMID 2088175, 11459065, 7858199, 17746925, 9489012, 12297650, 18631626, 8758979, 8624439, 17108957, 15337097, 17834449, 12837250, 22785561, 22699612, 19820324, 21535470, 25584724, 27303403, 20687805, 19131332, 17916738, 14673096, 12223676, 15668381, 20621100

Summary (from the reference record of this pathway):
The conversion of methylsalicylate to salicylate is part of the systemic acquired resistance (SAR) in plants. Plant defense is based on the interaction between pathogen and host on the molecular level, often referred to as gene-for-gene interaction [PMID 2088175] which elicits a response such as ion flux changes, increased production of reactive oxygen species (ROS) or the release/production of salicylate, nitric oxide and increased expression of pathogen related (PR) genes [PMID 11459065]. The hydroxybenzoate salicylate has been recognized as a stress hormone that functions as a signal in the SAR pathway in plants [PMID 7858199]. It has been proposed to be involved in the activation of plant defensive actions at both the infection as well as distal, uninfected sites, hence acting systemically. Plants attacked by pathogens often accumulate high amounts of salicylate [PMID 17746925]. Salicylate can be metabolized in plants in various ways and may occur as a methylated [PMID 9489012] (see methylsalicylate biosynthesis) or glucose conjugated compound [PMID 12297650] (compare also with phenylpropanoid volatiles glycoconjugation (tomato)). The expression of pathogen related (PR) genes in tobacco when infected with the tobacco mosaic virus (TMV) is similar to PR gene expressions after treatment with exogenous salicylate [PMID 18631626]. At the same time levels of methylsalicylate rise up in response to pathogen invasion. Aside from pathogen infections systemic acquired resistance (SAR) has been reported to be induced by a number of chemicals such as the above mentioned salicylate but also the synthetic compound acibenzolar-S-methyl [PMID 8758979] and at least for local resistance 2,2,2,2'-tetra-fluoroacetophenone [PMID 20687805, 19131332]. The former is widely used in agriculture because of its low toxicological impact on plants compared to commercially used pesticides [PMID 8624439]. The plant immune system is fine-tuned to attacks of pathogens and may respond directly or indirectly in various ways, for instance in form of a hypersensitive response (HR) [PMID 17108957]. There are still many open questions regarding the SAR immune response in plants but a clearer picture of the process has been obtained over the last years (reviewed in [PMID 7858199]). Although salicylate has been reported to be involved in many developmental processes in plants including thermogenesis [PMID 17834449] and stresses of biotic or abiotic nature the main focus of research was upon its role in plant immune responses and respective signaling pathways. The mechanism through which salicylate operates in the SAR immune response appears to be via methylsalicylate, which functions as a mobile signal in the phloem [PMID 17916738] and is re-converted to salicylate at the target issues by the action of the methylsalicylate esterase. The released salicylate then initiates the SAR response and induces the expression of NPR genes [PMID 15337097]. The latter, particularly NPR1 might be induced via redox changes [PMID 12837250] and has also been shown to interact with other NPR genes [PMID 22785561, 22699612]. However, not all immune responses in plants are upregulated in the same way. Some defense related pathways are responsive to salicylate but independent of NPR1 [PMID 19820324, 21535470]. Consequently, salicylate may not act as an receptor in the traditional sense but through many targets in various developmental processes related to biochemistry, physiology and pathology in plants and animals ([PMID 14673096, 25584724] and summarized in [PMID 27303403]). The purified methylsalicylate esterase from Nicotiana tabacum (SABP2) [PMID 12223676] was studied with respect to local and systemic resistance against the tobacco mosaic virus (TMV) [PMID 14673096]. Biochemical and structural research of the protein revealed the high affinity towards salicylate which allows the regulation of the enzyme at distal, unaffected tissues. The catalytic triad characteristic for the α/β hydrolase superfamily (Ser-81, His-238, and Asp-210) was present in SABP2 with Ser-81 being determined as essential for esterase activity [PMID 15668381]. The SABP2 encoded protein was shown to also catalyze the conversion of acibenzolar-S-methyl to acibenzolar. Interestingly, SABP2 silenced plants treated with acibenzolar-S-methyl (ASM) were unable to induce the expression of pathogenesis related (PR) genes, especially PR-1 whereas the same plants treated with the esterase product, i.e. acibenzolar elicit a SAR response. This indicates that the SABP2 encoded methylsalicylate esterase does not act as receptor in the SAR immune response but rather as a biochemical mediator in the SAR signaling pathway [PMID 20621100]. In contrast to tobacco which has very low concentrations of salicylate in non-induced tissues, potato (Solanum tuberosum) contains naturally rather high amounts of salicylate. Nevertheless, the methylsalicyl esterase (MES1) characterized from potato exhibited not only comparable biochemical properties but also, via its catalyzed reaction to form salicylate from methylsalicylate, elicited corresponding immune responses in this plant. In general, silencing of MES1 in Solanum tuberosum resulted in a different SAR, increased the level of methylsalicylate at induced leaves under concurrent decreased levels of salicylate at distal, untreated tissues and diminished the expression of pathogen-related (PR) genes, e.g. PR-1 [PMID 20687805].
